Organism: Mycobacterium asiaticum. Proteins placed by automatic annotation (unreviewed entries).

Other members. Genes: efp (A5636_13910, A0A1A3MQ93)

Pathway: polypeptide chain elongation (protein biosynthesis) in Mycobacterium asiaticum.
